Pyruvate fermentation to lactate in Alloscardovia macacae

Class: Fermentation. Proteins placed by automatic annotation (unreviewed entries).

Sub-pathway: (S)-lactate from pyruvate
Step 1 of 1: L-lactate dehydrogenase (EC 1.1.1.27). Genes: ldh (ALMA_1464, A0A1Y2SWR1)
  (S)-lactate + NAD(+) = pyruvate + NADH + H(+) [RHEA:23444]
